Pseudomonas aeruginosa AR442

Carbohydrate-active enzymes of this genome, by CAZy family (locus or protein name [GenBank protein]).
Taxonomy ID: 287
Lineage: cellular organisms; Bacteria; Pseudomonadati; Pseudomonadota; Gammaproteobacteria; Pseudomonadales; Pseudomonadaceae; Pseudomonas; group; Pseudomonas aeruginosa
Glycoside Hydrolases (GH) in 40 proteins; GlycosylTransferases (GT) in 49 proteins; Polysaccharide Lyases (PL) in 3 proteins; Carbohydrate Esterases (CE) in 4 proteins; Auxiliary Activitys (AA) in 1 proteins; Carbohydrate-Binding Modules (CBM) in 13 proteins

GH3 (2): CSC29_3228 [AWE86729.1]; CSC29_1290 [AWE88393.1]
GH13 (4): CSC29_2523 [AWE88600.1]; CSC29_2522 (TreS) [AWE83327.1]; CSC29_2476 (fragment) [AWE84383.1]; CSC29_2510 (TreY) [AWE88653.1]
GH17+GT2 (1): CSC29_3892 [AWE85465.1]
GH18+CBM12 (1): CSC29_2302 (Chic1) [AWE81786.1]
GH19 (3): CSC29_7079 [AWE85920.1]; CSC29_1889 [AWE83703.1]; CSC29_6822 [AWE88362.1]
GH23 (4): CSC29_0459 [AWE85733.1]; CSC29_1437 [AWE84907.1]; CSC29_1273 [AWE87894.1]; CSC29_5779 [AWE83115.1]
GH23+CBM50+CBM50+CBM50 (1): CSC29_2955 (SafA) [AWE85653.1]
GH24 (2): CSC29_1580 [AWE82706.1]; CSC29_2981 (fragment) [AWE82273.1]
GH37 (1): CSC29_2179 [AWE88370.1]
GH39 (1): CSC29_2369 [AWE86235.1]
GH50 (1): CSC29_4033 [AWE85024.1]
GH73 (1): CSC29_3991 (FlgJ) [AWE81757.1]
GH77 (1): CSC29_2509 (MalQ) [AWE86683.1]
GH102 (1): CSC29_3831 [AWE87003.1]
GH103 (4): CSC29_3883 [AWE88173.1]; CSC29_4724 [AWE87349.1]; CSC29_0136 [AWE84949.1]; CSC29_0074 [AWE81788.1]
GH166+CE21 (1): CSC29_1183 [AWE88135.1]
GH186 (1): CSC29_5533 [AWE83646.1]
GHnc (7): CSC29_4901 [AWE88463.1]; CSC29_4169 (fragment) [AWE87304.1]; CSC29_3072 [AWE85358.1]; CSC29_2377 [AWE87273.1]; CSC29_1965 (fragment) [AWE87109.1]; CSC29_1334 [AWE82335.1]; CSC29_0075 [AWE83660.1]
GT1 (1): CSC29_0737 [AWE83329.1]
GT2 (10): CSC29_5450 [AWE85060.1]; CSC29_4507 [AWE82339.1]; CSC29_4068 [AWE82658.1]; CSC29_3731 [AWE82185.1]; CSC29_2373 [AWE85540.1]; CSC29_5532 [AWE81745.1]; CSC29_0695 [AWE83046.1]; CSC29_0682 [AWE85667.1]; CSC29_3930 [AWE84896.1]; CSC29_5255 [AWE87671.1]
GT2+GT2 (1): CSC29_3976 [AWE82047.1]
GT4 (19): CSC29_6038 [AWE88049.1]; CSC29_5460 [AWE82912.1]; CSC29_3736 (fragment) [AWE86863.1]; CSC29_1092 [AWE86450.1]; CSC29_3732 [AWE82472.1]; CSC29_2370 [AWE87382.1]; CSC29_4588 [AWE83632.1]; CSC29_2367 [AWE84347.1]; CSC29_1188 [AWE87484.1]; CSC29_2368 [AWE82991.1]; CSC29_5454 [AWE85718.1]; CSC29_1022 [AWE84289.1]; CSC29_1091 [AWE86676.1]; CSC29_6046 [AWE86290.1]; CSC29_6036 [AWE85227.1]; CSC29_6037 [AWE88337.1]; CSC29_4362 [AWE85569.1]; CSC29_6045 [AWE82649.1]; CSC29_3730 [AWE85434.1]
GT5 (1): CSC29_2507 (GlgA) [AWE84298.1]
GT9 (2): CSC29_5461 (RfaC) [AWE86550.1]; CSC29_5462 (RfaF) (fragment) [AWE87920.1]
GT19 (1): CSC29_0587 (LpxB) [AWE82907.1]
GT28 (1): CSC29_4692 (MurG) [AWE87675.1]
GT30 (1): CSC29_5437 [AWE85834.1]
GT35 (1): CSC29_2532 (GlgP) [AWE88225.1]
GT51 (3): CSC29_6552 (MtgA) [AWE85188.1]; CSC29_5127 (MrcB) [AWE85558.1]; CSC29_5499 [AWE82455.1]
GT83 (1): CSC29_0679 [AWE88376.1]
GT104 (1): CSC29_1452 [AWE81959.1]
GT119 (2): CSC29_4693 (FtsW) [AWE88765.1]; CSC29_0073 (MrdB) [AWE88702.1]
GT121 (1): CSC29_5449 [AWE85766.1]
GT131 (1): CSC29_4070 [AWE83711.1]
GTnc (1): CSC29_1089 (fragment) [AWE88108.1]
PL5 (1): CSC29_0689 (AlgL) [AWE82028.1]
PL7 (2): CSC29_3888 [AWE82447.1]; CSC29_3165 [AWE86637.1]
CE4 (1): CSC29_3537 [AWE84579.1]
CE9 (1): CSC29_0467 (NagA) [AWE84617.1]
CE11 (1): CSC29_4686 (LpxC) [AWE87658.1]
AA10+CBM73 (1): CSC29_4351 [AWE83114.1]
CBM48+GH13 (3): CSC29_2512 (GlgX) [AWE86715.1]; CSC29_2521 (GlgB) [AWE83373.1]; CSC29_2508 (TreZ) [AWE82088.1]
CBM50 (5): CSC29_0607 [AWE82362.1]; CSC29_5365 [AWE84218.1]; CSC29_5390 [AWE88231.1]; CSC29_6183 [AWE88401.1]; CSC29_5689 [AWE85587.1]
CBMnc+CBM22 (1): CSC29_1596 [AWE82673.1]